DNA replication in Streptococcus urinalis 2285-97

Class: Genetic information processing. Proteins placed by automatic annotation (unreviewed entries).

Member: ribonucleoside-diphosphate reductase (EC 1.17.4.1). Genes: STRUR_0667 (G5KDM3), STRUR_0668 (G5KDM4)
  a 2'-deoxyribonucleoside 5'-diphosphate + [thioredoxin]-disulfide + H2O = a ribonucleoside 5'-diphosphate + [thioredoxin]-dithiol [RHEA:23252]
